A KEGG organism pathway
Organism: Thermococcus siculi (Prokaryotes > Archaea > Methanobacteriota > Thermococcus)
The steps and any description are KEGG's general ones. This genome's genes are matched to them by orthology.

## Reactions
- L-Tyrosine => L-Tyrosyl-tRNA(Tyr). ATP + L-Tyrosine + tRNA(Tyr) <=> AMP + Diphosphate + L-Tyrosyl-tRNA(Tyr) (R02918, EC 6.1.1.1). Catalysed by tyrosyl-tRNA synthetase: A3L11_09925.
- L-Alanine => L-Alanyl-tRNA. ATP + L-Alanine + tRNA(Ala) <=> AMP + Diphosphate + L-Alanyl-tRNA (R03038, EC 6.1.1.7). Catalysed by alanyl-tRNA synthetase: A3L11_00140, A3L11_03040, A3L11_03170, A3L11_09350.
- L-Arginine => L-Arginyl-tRNA(Arg). ATP + L-Arginine + tRNA(Arg) <=> AMP + Diphosphate + L-Arginyl-tRNA(Arg) (R03646, EC 6.1.1.19). Catalysed by arginyl-tRNA synthetase: A3L11_07215.
- L-Asparagine => L-Asparaginyl-tRNA(Asn). ATP + L-Asparagine + tRNA(Asn) <=> AMP + Diphosphate + L-Asparaginyl-tRNA(Asn) (R03648, EC 6.1.1.22). Catalysed by asparaginyl-tRNA synthetase: A3L11_04720, A3L11_09800.
- L-Cysteine => L-Cysteinyl-tRNA(Cys). ATP + L-Cysteine + tRNA(Cys) <=> AMP + Diphosphate + L-Cysteinyl-tRNA(Cys) (R03650, EC 6.1.1.16). Catalysed by cysteinyl-tRNA synthetase: A3L11_07720.
- Glutaminyl-tRNA => L-Glutamyl-tRNA(Gln). Glutaminyl-tRNA + L-Glutamate + Orthophosphate + ADP <=> L-Glutamyl-tRNA(Gln) + L-Glutamine + ATP + H2O (R03905, EC 6.3.5.7). Catalysed by glutamyl-tRNA(Gln) amidotransferase subunit E: A3L11_06660.
- Glycine => Glycyl-tRNA(Gly). ATP + Glycine + tRNA(Gly) <=> AMP + Diphosphate + Glycyl-tRNA(Gly) (R03654, EC 6.1.1.14). Catalysed by glycyl-tRNA synthetase: A3L11_07940.
- L-Histidine => L-Histidyl-tRNA(His). ATP + L-Histidine + tRNA(His) <=> AMP + Diphosphate + L-Histidyl-tRNA(His) (R03655, EC 6.1.1.21). Catalysed by histidyl-tRNA synthetase: A3L11_03020.
- L-Isoleucine => L-Isoleucyl-tRNA(Ile). ATP + L-Isoleucine + tRNA(Ile) <=> AMP + Diphosphate + L-Isoleucyl-tRNA(Ile) (R03656, EC 6.1.1.5). Catalysed by isoleucyl-tRNA synthetase: A3L11_03415.
- L-Leucine => L-Leucyl-tRNA. ATP + L-Leucine + tRNA(Leu) <=> AMP + Diphosphate + L-Leucyl-tRNA (R03657, EC 6.1.1.4). Catalysed by leucyl-tRNA synthetase: leuS (A3L11_05190).
- L-Lysine => L-Lysyl-tRNA. ATP + L-Lysine + tRNA(Lys) <=> AMP + Diphosphate + L-Lysyl-tRNA (R03658, EC 6.1.1.6). Catalysed by lysyl-tRNA synthetase, class I: A3L11_00335.
- L-Methionine => L-Methionyl-tRNA. ATP + L-Methionine + tRNA(Met) <=> AMP + Diphosphate + L-Methionyl-tRNA (R03659, EC 6.1.1.10). Catalysed by methionyl-tRNA synthetase: A3L11_07570.
- L-Phenylalanine => L-Phenylalanyl-tRNA(Phe). ATP + L-Phenylalanine + tRNA(Phe) <=> AMP + Diphosphate + L-Phenylalanyl-tRNA(Phe) (R03660, EC 6.1.1.20). Catalysed by phenylalanyl-tRNA synthetase alpha chain: A3L11_06620; phenylalanyl-tRNA synthetase beta chain: A3L11_06615.
- L-Proline => L-Prolyl-tRNA(Pro). ATP + L-Proline + tRNA(Pro) <=> AMP + Diphosphate + L-Prolyl-tRNA(Pro) (R03661, EC 6.1.1.15). Catalysed by prolyl-tRNA synthetase: A3L11_07515.
- L-Serine => L-Seryl-tRNA(Ser). ATP + L-Serine + tRNA(Ser) <=> AMP + Diphosphate + L-Seryl-tRNA(Ser) (R03662, EC 6.1.1.11). Catalysed by seryl-tRNA synthetase: A3L11_10420.
- L-Threonine => L-Threonyl-tRNA(Thr). ATP + L-Threonine + tRNA(Thr) <=> AMP + Diphosphate + L-Threonyl-tRNA(Thr) (R03663, EC 6.1.1.3). Catalysed by threonyl-tRNA synthetase: A3L11_06510.
- L-Tryptophan => L-Tryptophanyl-tRNA(Trp). ATP + L-Tryptophan + tRNA(Trp) <=> AMP + Diphosphate + L-Tryptophanyl-tRNA(Trp) (R03664, EC 6.1.1.2). Catalysed by tryptophanyl-tRNA synthetase: A3L11_02670.
- L-Valine => L-Valyl-tRNA(Val). ATP + L-Valine + tRNA(Val) <=> AMP + Diphosphate + L-Valyl-tRNA(Val) (R03665, EC 6.1.1.9). Catalysed by valyl-tRNA synthetase: A3L11_08200.
- L-Aspartate => L-Aspartyl-tRNA(Asp). tRNA(Asp) + L-Aspartate + ATP <=> L-Aspartyl-tRNA(Asp) + Diphosphate + AMP (R05577, EC 6.1.1.12). Catalysed by aspartyl-tRNA synthetase: aspC (A3L11_06290).
- L-Glutamate => L-Glutamyl-tRNA(Glu). tRNA(Glu) + L-Glutamate + ATP <=> L-Glutamyl-tRNA(Glu) + Diphosphate + AMP (R05578, EC 6.1.1.17). Catalysed by glutamyl-tRNA synthetase: gltX (A3L11_05945).
- L-Serine => L-Seryl-tRNA(Sec). ATP + L-Serine + tRNA(Sec) <=> AMP + Diphosphate + L-Seryl-tRNA(Sec) (R08218, EC 6.1.1.11). Catalysed by seryl-tRNA synthetase: A3L11_10420.

## Other genes on the map
- A3L11_00295: tRNA-Ala [K14218]
- A3L11_01460: tRNA-Ala [K14218]
- A3L11_06365: tRNA-Ala [K14218]
- A3L11_00435: tRNA-Arg [K14219]
- A3L11_05040: tRNA-Arg [K14219]
- A3L11_05100: tRNA-Arg [K14219]
- A3L11_05975: tRNA-Arg [K14219]
- A3L11_09805: tRNA-Arg [K14219]
- A3L11_05770: tRNA-Asn [K14220]
- A3L11_04275: tRNA-Asp [K14221]
- A3L11_05705: tRNA-Cys [K14222]
- A3L11_02525: tRNA-Gln [K14223]
- A3L11_04020: tRNA-Gln [K14223]
- A3L11_03690: tRNA-Glu [K14224]
- A3L11_08185: tRNA-Glu [K14224]
- A3L11_00515: tRNA-Gly [K14225]
- A3L11_01690: tRNA-Gly [K14225]
- A3L11_05095: tRNA-Gly [K14225]
- A3L11_02005: tRNA-His [K14226]
- A3L11_03695: tRNA-Ile [K14227]
- A3L11_01040: tRNA-Leu [K14228]
- A3L11_04970: tRNA-Leu [K14228]
- A3L11_05015: tRNA-Leu [K14228]
- A3L11_05325: tRNA-Leu [K14228]
- A3L11_10045: tRNA-Leu [K14228]
- A3L11_04280: tRNA-Lys [K14229]
- A3L11_10050: tRNA-Lys [K14229]
- A3L11_05765: tRNA-Met [K14230]
- A3L11_07285: tRNA-Met [K14230]
- A3L11_10195: tRNA-Met [K14230]
- A3L11_00520: tRNA-Phe [K14231]
- A3L11_04030: tRNA-Pro [K14232]
- A3L11_04995: tRNA-Pro [K14232]
- A3L11_06055: tRNA-Pro [K14232]
- A3L11_04945: tRNA-Ser [K14233]
- A3L11_05700: tRNA-Ser [K14233]
- A3L11_06435: tRNA-Ser [K14233]
- A3L11_08635: tRNA-Ser [K14233]
- A3L11_05775: tRNA-Thr [K14234]
- A3L11_06050: tRNA-Thr [K14234]
- A3L11_08430: tRNA-Thr [K14234]
- A3L11_01800: tRNA-Trp [K14235]
- A3L11_01910: tRNA-Tyr [K14236]
- A3L11_00440: tRNA-Val [K14237]
- A3L11_06370: tRNA-Val [K14237]
- A3L11_07785: tRNA-Val [K14237]
- A3L11_06665: glutamyl-tRNA(Gln) amidotransferase subunit
- [EC:6.3.5.7]

This pathway is Aminoacyl-tRNA biosynthesis - Thermococcus siculi.
KEGG pathway tsl00970
Class: Genetic Information Processing > Translation
